One subsystem of AGORA2 Capnocytophaga leadbetteri DSM 22902, a genome-scale metabolic model of Capnocytophaga leadbetteri DSM 22902, version 2.01: 19 reactions and 5 genes.

1. Chorismate pyruvate lyase, EC 4.1.3.40
   chorismate => 4-hydroxybenzoate + Pyruvate  (cytosol)

2. Hydroxybenzoate octaprenyltransferase, EC 2.5.1.39
   4-hydroxybenzoate + all-trans-Octaprenyl diphosphate => 3-Octaprenyl-4-hydroxybenzoate + Diphosphate  (cytosol)

3. Octaprenyl-hydroxybenzoate decarboxylase, EC 4.1.1.-
   3-Octaprenyl-4-hydroxybenzoate + H+ => 2-Octaprenylphenol + CO2  (cytosol)

4. 2-Octaprenylphenol hydroxylase (anaerobic)
   2-Octaprenylphenol + 2 ATP + 3 H2O + NAD+ => 2-Octaprenyl-6-hydroxyphenol + 2 ADP + 3 H+ + NADH + 2 phosphate  (cytosol)

5. 2-octaprenyl-6-hydroxyphenol methylase, EC 2.1.1.222, 2.1.1.64
   2-Octaprenyl-6-hydroxyphenol + S-Adenosyl-L-methionine => 2-Octaprenyl-6-methoxyphenol + S-Adenosyl-L-homocysteine + H+  (cytosol)

6. 2-octaprenyl-6-methoxyphenol hydroxylase (anaerobic), EC 1.14.13.-
   2-Octaprenyl-6-methoxyphenol + 2 ATP + 3 H2O + NAD+ => 2-Octaprenyl-6-methoxy-1,4-benzoquinol + 2 ADP + 3 H+ + NADH + 2 phosphate  (cytosol)

7. 2-Octaprenyl-6-methoxy-benzoquinol methylase, EC 2.1.1.201
   2-Octaprenyl-6-methoxy-1,4-benzoquinol + S-Adenosyl-L-methionine => 2-Octaprenyl-3-methyl-6-methoxy- 1,4-benzoquinol + S-Adenosyl-L-homocysteine + H+  (cytosol)

8. 2-Octaprenyl-3-methyl-6-methoxy-1,4-benzoquinol hydroxylase (anaerobic), EC 1.14.13.-
   2-Octaprenyl-3-methyl-6-methoxy- 1,4-benzoquinol + 2 ATP + 3 H2O + NAD+ => 2-Octaprenyl-3-methyl-5-hydroxy-6-methoxy-1,4-benzoquinol + 2 ADP + 3 H+ + NADH + 2 phosphate  (cytosol)

9. 3-Dimethylubiquinonol 3-methyltransferase, EC 2.1.1.64
   2-Octaprenyl-3-methyl-5-hydroxy-6-methoxy-1,4-benzoquinol + S-Adenosyl-L-methionine => S-Adenosyl-L-homocysteine + H+ + Ubiquinol-8  (cytosol)

10. S-adenosylmethione:2-demthylmenaquinone methyltransferase (menaquinone 7), reversed, EC 2.1.1.163
   S-Adenosyl-L-homocysteine + H+ + Menaquinone 7 => 2-Demethylmenaquinone 7 + S-Adenosyl-L-methionine  (cytosol)

11. 1,4-dihydroxy-2-naphthoate polyprenyltransferase, EC 2.5.1.74
   2-Demethylmenaquinone 7 + CO2 + NADH + Diphosphate => 1,4-Dihydroxy-2-naphthoate + all-trans-Heptaprenyl diphosphate + NAD+  (cytosol)

12. 1,4-dihydroxy-2-naphthoate octaprenyltransferase, EC 2.5.1.74
   1,4-Dihydroxy-2-naphthoate + H+ + all-trans-Octaprenyl diphosphate => 2-Demethylmenaquinol 8 + CO2 + Diphosphate  (cytosol)

13. S-adenosylmethione:2-demthylmenaquinole methyltransferase (menaquinone 8), EC 2.1.1.163
   2-Demethylmenaquinol 8 + S-Adenosyl-L-methionine => S-Adenosyl-L-homocysteine + H+ + Menaquinol 8  (cytosol)

14. isochorismate synthase, EC 5.4.99.6
   chorismate <=> Isochorismate  (cytosol)
   Genes: C8P65_RS09935

15. 2-succinyl-5-enolpyruvyl-6-hydroxy-3-cyclohexene-1-carboxylic-acid synthase, EC 2.2.1.9
   2-Oxoglutarate + H+ + Isochorismate => 2-Succinyl-5-enolpyruvyl-6-hydroxy-3-cyclohexene-1-carboxylate + CO2  (cytosol)
   Genes: menD

16. O-succinylbenzoate-CoA synthase, EC 4.2.1.-
   2-Succinyl-6-hydroxy-2,4-cyclohexadiene-1-carboxylate => H2O + o-Succinylbenzoate  (cytosol)
   Genes: C8P65_RS07015

17. o-succinylbenzoate-CoA ligase, EC 6.2.1.26
   ATP + CoA + o-Succinylbenzoate => AMP + Diphosphate + O-Succinylbenzoyl-CoA  (cytosol)
   Genes: C8P65_RS02940

18. 1,4-dihydroxy-2-naphthoyl-CoA synthase
   H+ + O-Succinylbenzoyl-CoA => 1,4-Dihydroxy-2-naphthoyl-CoA + H2O  (cytosol)
   Genes: C8P65_RS00860

19. naphthoate synthase, EC 4.1.3.36
   O-Succinylbenzoyl-CoA => CoA + 1,4-Dihydroxy-2-naphthoate  (cytosol)
   Genes: C8P65_RS00860

Subsystem: Ubiquinone and other terpenoid-quinone biosynthesis